UMP biosynthesis via salvage pathway in Halanaerobium hydrogeniformans

Class: Pyrimidine metabolism. Proteins placed by automatic annotation (unreviewed entries).

Sub-pathway: UMP from uracil
Step 1 of 1: uracil phosphoribosyltransferase (EC 2.4.2.9). Genes: upp (Halsa_0393, E4RP43)
  UMP + diphosphate = 5-phospho-alpha-D-ribose 1-diphosphate + uracil [RHEA:13017]

Sub-pathway: UMP from uridine
Step 1 of 1: uridine/cytidine kinase (EC 2.7.1.48). Genes: Halsa_1693 (E4RIP6)
  uridine + ATP = UMP + ADP + H(+) [RHEA:16825]
  cytidine + ATP = CMP + ADP + H(+) [RHEA:24674]
